Organism: Candidatus Tokpelaia hoelldobleri. Proteins placed by automatic annotation (unreviewed entries).

Member: preQ1 synthase (EC 1.7.1.13). Genes: queF (BHV28_09470, A0A1U9JUV7)
  7-aminomethyl-7-carbaguanine + 2 NADP(+) = 7-cyano-7-carbaguanine + 2 NADPH + 3 H(+) [RHEA:13409]
Member: tRNA-guanosine(34) preQ1 transglycosylase (EC 2.4.2.29). Genes: tgt (BHV28_08540, A0A1U9JUM7)
  7-aminomethyl-7-carbaguanine + guanosine(34) in tRNA = 7-aminomethyl-7-carbaguanosine(34) in tRNA + guanine [RHEA:24104]
Member: S-adenosylmethionine:tRNA ribosyltransferase-isomerase (EC 2.4.99.17). Genes: queA (BHV28_08530, A0A1U9JUK1)
  7-aminomethyl-7-carbaguanosine(34) in tRNA + S-adenosyl-L-methionine = epoxyqueuosine(34) in tRNA + adenine + L-methionine + 2 H(+) [RHEA:32155]

Pathway: tRNA-queuosine biosynthesis (trna modification) in Candidatus Tokpelaia hoelldobleri.
